Aminoacyl-tRNA biosynthesis - Xenorhabdus taiwanensis
KEGG pathway xta00970
Organism: Xenorhabdus taiwanensis (Prokaryotes > Bacteria > Enterobacteria > Xenorhabdus)
Projected from a reference pathway through KEGG orthologs, so not all of it need apply to this organism.
Only part of this genome's gene assignments is listed here.
Class: Genetic Information Processing > Translation

## Reactions
* L-Tyrosine => L-Tyrosyl-tRNA(Tyr). ATP + L-Tyrosine + tRNA(Tyr) <=> AMP + Diphosphate + L-Tyrosyl-tRNA(Tyr) (R02918, EC 6.1.1.1). Catalysed by tyrosyl-tRNA synthetase: tyrS (TCT1_19420).
* L-Arginine => L-Arginyl-tRNA(Arg). ATP + L-Arginine + tRNA(Arg) <=> AMP + Diphosphate + L-Arginyl-tRNA(Arg) (R03646, EC 6.1.1.19). Catalysed by arginyl-tRNA synthetase: argS (TCT1_16660).
* L-Asparagine => L-Asparaginyl-tRNA(Asn). ATP + L-Asparagine + tRNA(Asn) <=> AMP + Diphosphate + L-Asparaginyl-tRNA(Asn) (R03648, EC 6.1.1.22). Catalysed by asparaginyl-tRNA synthetase: asnS (TCT1_13120).
* L-Cysteine => L-Cysteinyl-tRNA(Cys). ATP + L-Cysteine + tRNA(Cys) <=> AMP + Diphosphate + L-Cysteinyl-tRNA(Cys) (R03650, EC 6.1.1.16). Catalysed by cysteinyl-tRNA synthetase: cysS (TCT1_07530).
* L-Glutamine => Glutaminyl-tRNA. ATP + L-Glutamine + tRNA(Gln) <=> AMP + Diphosphate + Glutaminyl-tRNA (R03652, EC 6.1.1.18). Catalysed by glutaminyl-tRNA synthetase: glnS (TCT1_11230).
* Glycine => Glycyl-tRNA(Gly). ATP + Glycine + tRNA(Gly) <=> AMP + Diphosphate + Glycyl-tRNA(Gly) (R03654, EC 6.1.1.14). Catalysed by glycyl-tRNA synthetase alpha chain: glyQ (TCT1_01600); glycyl-tRNA synthetase beta chain: glyS (TCT1_01610).
* L-Isoleucine => L-Isoleucyl-tRNA(Ile). ATP + L-Isoleucine + tRNA(Ile) <=> AMP + Diphosphate + L-Isoleucyl-tRNA(Ile) (R03656, EC 6.1.1.5). Catalysed by isoleucyl-tRNA synthetase: ileS (TCT1_05730).
* L-Leucine => L-Leucyl-tRNA. ATP + L-Leucine + tRNA(Leu) <=> AMP + Diphosphate + L-Leucyl-tRNA (R03657, EC 6.1.1.4). Catalysed by leucyl-tRNA synthetase: leuS (TCT1_11070).
* L-Lysine => L-Lysyl-tRNA. ATP + L-Lysine + tRNA(Lys) <=> AMP + Diphosphate + L-Lysyl-tRNA (R03658, EC 6.1.1.6). Catalysed by lysyl-tRNA synthetase, class II: lysS (TCT1_27940).
* L-Phenylalanine => L-Phenylalanyl-tRNA(Phe). ATP + L-Phenylalanine + tRNA(Phe) <=> AMP + Diphosphate + L-Phenylalanyl-tRNA(Phe) (R03660, EC 6.1.1.20). Catalysed by phenylalanyl-tRNA synthetase alpha chain: pheS (TCT1_19840); phenylalanyl-tRNA synthetase beta chain: pheT (TCT1_19830).
* L-Proline => L-Prolyl-tRNA(Pro). ATP + L-Proline + tRNA(Pro) <=> AMP + Diphosphate + L-Prolyl-tRNA(Pro) (R03661, EC 6.1.1.15). Catalysed by prolyl-tRNA synthetase: proS (TCT1_30880).
* L-Serine => L-Seryl-tRNA(Ser). ATP + L-Serine + tRNA(Ser) <=> AMP + Diphosphate + L-Seryl-tRNA(Ser) (R03662, EC 6.1.1.11). Catalysed by seryl-tRNA synthetase: serS (TCT1_12820).
* L-Threonine => L-Threonyl-tRNA(Thr). ATP + L-Threonine + tRNA(Thr) <=> AMP + Diphosphate + L-Threonyl-tRNA(Thr) (R03663, EC 6.1.1.3). Catalysed by threonyl-tRNA synthetase: thrS (TCT1_19880).
* L-Tryptophan => L-Tryptophanyl-tRNA(Trp). ATP + L-Tryptophan + tRNA(Trp) <=> AMP + Diphosphate + L-Tryptophanyl-tRNA(Trp) (R03664, EC 6.1.1.2). Catalysed by tryptophanyl-tRNA synthetase: trpS (TCT1_00420).
* L-Aspartate => L-Aspartyl-tRNA(Asp). tRNA(Asp) + L-Aspartate + ATP <=> L-Aspartyl-tRNA(Asp) + Diphosphate + AMP (R05577, EC 6.1.1.12). Catalysed by aspartyl-tRNA synthetase: aspS (TCT1_16720).
* L-Glutamate => L-Glutamyl-tRNA(Glu). tRNA(Glu) + L-Glutamate + ATP <=> L-Glutamyl-tRNA(Glu) + Diphosphate + AMP (R05578, EC 6.1.1.17). Catalysed by glutamyl-tRNA synthetase: gltX (TCT1_22810).
* L-Serine => L-Seryl-tRNA(Sec). ATP + L-Serine + tRNA(Sec) <=> AMP + Diphosphate + L-Seryl-tRNA(Sec) (R08218, EC 6.1.1.11). Catalysed by seryl-tRNA synthetase: serS.

## Other genes on the map
* TCT1_t00210: tRNA-Gln [K14223]
